# D-Amino acid metabolism - Streptomyces nigra
KEGG pathway snz00470
Organism: Streptomyces nigra (Prokaryotes > Bacteria > Actinomycetota > Streptomyces)
Genes are placed on KEGG's reference pathway by orthology. The organism may not use every step.
Only part of this genome's gene assignments is listed here.
Class: Metabolism > Metabolism of other amino acids

## Hydroxyproline degradation, trans-4-hydroxy-L-proline => 2-oxoglutarate (module M00948, partly present)
(1) Hydroxyproline <=> cis-4-Hydroxy-D-proline. Reaction R03296.
(2) cis-4-Hydroxy-D-proline => 1-Pyrroline-4-hydroxy-2-carboxylate. cis-4-Hydroxy-D-proline + Acceptor <=> 1-Pyrroline-4-hydroxy-2-carboxylate + Reduced acceptor (R11428, EC 1.5.99.-). Catalysed by D-hydroxyproline dehydrogenase subunit alpha: DC008_29245.
(3) 1-Pyrroline-4-hydroxy-2-carboxylate => 2,5-Dioxopentanoate. 1-Pyrroline-4-hydroxy-2-carboxylate + H2O <=> 2,5-Dioxopentanoate + Ammonia (R02280, EC 3.5.4.22). Catalysed by 1-pyrroline-4-hydroxy-2-carboxylate deaminase: DC008_29250.
(4) 2,5-Dioxopentanoate => 2-Oxoglutarate. 2,5-Dioxopentanoate + NADP+ + H2O <=> 2-Oxoglutarate + NADPH + H+ (R00264, EC 1.2.1.26). Catalysed by 2,5-dioxopentanoate dehydrogenase: DC008_00960.

## Further reactions
D-Arginine => D-Ornithine. D-Arginine + H2O <=> D-Ornithine + Urea (R02458, EC 3.5.3.10). Catalysed by guanidinobutyrase / D-arginase: speB (DC008_12200).
L-Alanine <=> D-Alanine (R00401, EC 5.1.1.1). Catalysed by alanine racemase: alr (DC008_21050).
D-Alanine => D-Alanyl-D-alanine. ATP + 2 D-Alanine <=> ADP + Orthophosphate + D-Alanyl-D-alanine (R01150, EC 6.3.2.4). Catalysed by D-alanine-D-alanine ligase: DC008_24995.
D-Glutamine => D-Glutamate. D-Glutamine + H2O <=> D-Glutamate + Ammonia (R01579, EC 3.5.1.2). Catalysed by glutaminase: DC008_03010; phosphoribosylformylglycinamidine synthase subunit PurQ / glutaminase: DC008_16480.
D-Glutamate => UDP-N-acetylmuramoyl-L-alanyl-D-glutamate. ATP + UDP-N-acetylmuramoyl-L-alanine + D-Glutamate <=> ADP + Orthophosphate + UDP-N-acetylmuramoyl-L-alanyl-D-glutamate (R02783, EC 6.3.2.9). Catalysed by UDP-N-acetylmuramoylalanine--D-glutamate ligase: DC008_08800.
N-Acetyl-D-glutamate <=> N-Acetyl-L-glutamate (R13097, EC 5.1.1.25). Catalysed by L-Ala-D/L-Glu epimerase / N-acetyl-D-glutamate racemase: DC008_00755.
L-Glutamate <=> D-Glutamate (R00260, EC 5.1.1.3). Catalysed by glutamate racemase: DC008_03235.
L-Proline <=> D-Proline (R01255, EC 5.1.1.4). Catalysed by proline racemase: DC008_29255.
LL-2,6-Diaminoheptanedioate <=> meso-2,6-Diaminoheptanedioate (R02735, EC 5.1.1.7). Catalysed by diaminopimelate epimerase: DC008_26145.
meso-2,6-Diaminoheptanedioate => L-Lysine. meso-2,6-Diaminoheptanedioate <=> L-Lysine + CO2 (R00451, EC 4.1.1.20). Catalysed by diaminopimelate decarboxylase: DC008_13870, lysA (DC008_23905).
